Organism: Loigolactobacillus rennini DSM 20253. Proteins placed by automatic annotation (unreviewed entries).

Member: molybdopterin molybdotransferase (EC 2.10.1.1). Genes: FC24_GL002118 (A0A0R2D0N1)
  adenylyl-molybdopterin + molybdate = Mo-molybdopterin + AMP + H(+) [RHEA:35047]
Member: cyclic pyranopterin monophosphate synthase (EC 4.6.1.17). Genes: moaC (FC24_GL002116, A0A0R2CW45)
  (8S)-3',8-cyclo-7,8-dihydroguanosine 5'-triphosphate = cyclic pyranopterin phosphate + diphosphate [RHEA:49580]
Other members. Genes: FC24_GL002119 (A0A0R2CVK2), FC24_GL002104 (A0A0R2D4Y4)

Pathway: molybdopterin biosynthesis (cofactor biosynthesis) in Loigolactobacillus rennini DSM 20253.
